gluconeogenesis I

Organism: Oryza nivara
Source: OnivaraCyc enzyme list, placed on PMN pathways by enzyme name (computationally predicted pathway/genome database)

Identifier: GLUCONEO-PWY
Pathway class: Gluconeogenesis
Linked pathways: (S)-malate -> acetyl-CoA + H2O + glyoxylate => H+ + (S)-malate + coenzyme A
Evidence in the reference record: experimental

Summary (from the reference record of this pathway):
Gluconeogenesis is the generation of glucose from non-sugar carbon substrates like pyruvate, lactate, glycerol and a variety of amino acids. The conversion of amino acids into sugars occurs through the release of acetyl-CoA during their oxidation (e.g. fatty acid β-oxidation II (peroxisome)), which is then converted into oxaloacetate via the glyoxylate cycle. Pyruvate orthophosphate dikinase (PPDK), which catalyzes the conversion of pyruvate into phosphoenolpyruvate (PEP), is known for its role in C4 photosynthesis but has no established function in C3 plants. In Arabidopsis thaliana, one gene is thought to encode this enzyme. It has been proposed that it might provide a source of PEP to gluconeogenesis although this remains to be ascertained [PMID 16915520]. Although many of the steps in the gluconeogenesis pathways are shared with those of the glycolysis IV (plant cytosol), gluconeogenesis cannot be considered as a reversible occurrence of glycolysis because the three irreversible steps in glycolysis are bypassed in gluconeogenesis. Indeed, this mechanism ensures that both pathways do not function at the same time. One of these bypasses is the conversion step from fructose 1,6-bisphosphate to β-D-fructofuranose 6-phosphate: the glycolytic reaction is irreversibly catalyzed by phosphofructokinase, whereas, in gluconeogenesis, this is performed by a fructose-1.6-bisphosphatase. Further details concerning the regulation of gluconeogenesis/glycolysis can be found in. Note: The existence of this pathway in poplar has been computationally predicted. A preliminary review by a curator, based on various criteria, indicates that the pathway might be relevant in poplar. Nevertheless, the existence of this pathway in poplar has not been experimentally verified. For more information on the pathway please refer to the corresponding PlantCyc pathway linked to this page.

Steps:
1. (S)-malate + NAD+ <=> oxaloacetate + NADH + H+ (EC 1.1.1.37; MALATE-DEH-RXN)
   enzyme: malate dehydrogenase, encoded by ONIVA01G34870, ONIVA02G29500, ONIVA01G33570, ONIVA05G28700, ONIVA01G28010, ONIVA05G06210, ONIVA10G14580, ONIVA04G19170, ONIVA08G26800, ONIVA08G16880, ONIVA03G37330, ONIVA07G22970, ONIVA07G13630, ONIVA03G07560, ONIVA01G40930, ONIVA01G06540
2. oxaloacetate + ATP <=> CO2 + phosphoenolpyruvate + ADP (EC 4.1.1.49; PEPCARBOXYKIN-RXN)
   enzyme: phosphoenolpyruvate carboxykinase (ATP), encoded by ONIVA04G22670, ONIVA10G04640, ONIVA03G11670, ONIVA02G39060
3. (S)-malate + NAD+ => pyruvate + CO2 + NADH (EC 1.1.1.38; 1.1.1.39-RXN)
   enzyme: malate dehydrogenase, NAD-requiring, encoded by ONIVA07G13630
4. (S)-malate + NADP+ => pyruvate + CO2 + NADPH (EC 1.1.1.40; MALIC-NADP-RXN)
   enzyme: malate dehydrogenase, encoded by ONIVA01G34870, ONIVA02G29500, ONIVA01G33570, ONIVA05G28700, ONIVA01G28010, ONIVA05G06210, ONIVA10G14580, ONIVA04G19170, ONIVA08G26800, ONIVA08G16880, ONIVA03G37330, ONIVA07G22970, ONIVA07G13630, ONIVA03G07560, ONIVA01G40930, ONIVA01G06540
5. H2O + pyruvate + ATP <=> 2 H+ + phosphate + phosphoenolpyruvate + AMP (EC 2.7.9.2; PEPSYNTH-RXN)
   no enzyme is linked to this step in the database
   follows step 3
6. phosphoenolpyruvate + H2O <=> 2-phospho-D-glycerate (EC 4.2.1.11; 2PGADEHYDRAT-RXN)
   enzyme: enolase, encoded by ONIVA06G02820, ONIVA09G07340, ONIVA03G23970, ONIVA03G12950, ONIVA03G11180
   follows step 2
7. 2-phospho-D-glycerate <=> 3-phospho-D-glycerate (EC 5.4.2.12; 3PGAREARR-RXN)
   enzyme: 2,3-bisphosphoglycerate-independent phosphoglycerate mutase, encoded by ONIVA02G25640, ONIVA01G24140, ONIVA03G17070, ONIVA01G40120, ONIVA02G36930
8. 3-phospho-D-glycerate + ATP <=> 3-phospho-D-glyceroyl phosphate + ADP (EC 2.7.2.3; PHOSGLYPHOS-RXN)
   enzyme: phosphoglycerate kinase, encoded by ONIVA06G16120, ONIVA05G22200, ONIVA10G10630, ONIVA03G43600, ONIVA01G38830
9. H+ + 3-phospho-D-glyceroyl phosphate + NADH <=> D-glyceraldehyde 3-phosphate + phosphate + NAD+ (EC 1.2.1.12; GAPOXNPHOSPHN-RXN)
   enzyme: glyceraldehyde-3-phosphate dehydrogenase, encoded by ONIVA02G25960, ONIVA01G30590, ONIVA02G05770, ONIVA04G14750, ONIVA04G13000, ONIVA03G43750, ONIVA03G01950
10. glycerone phosphate <=> D-glyceraldehyde 3-phosphate (EC 5.3.1.1; TRIOSEPISOMERIZATION-RXN)
   enzyme: triose-phosphate isomerase, encoded by ONIVA01G03380, ONIVA10G04740, ONIVA09G18720, ONIVA09G07560
   follows step 11
11. glycerone phosphate + D-glyceraldehyde 3-phosphate <=> β-D-fructofuranose 1,6-bisphosphate (EC 4.1.2.13; F16ALDOLASE-RXN)
   enzyme: fructose-bisphosphate aldolase, encoded by ONIVA01G01370, ONIVA05G16400, ONIVA11G04490, ONIVA10G03650, ONIVA09G00650, ONIVA01G46040, ONIVA08G01430, ONIVA06G24390
   follows step 9
12. β-D-fructofuranose 1,6-bisphosphate + H2O => β-D-fructofuranose 6-phosphate + phosphate (EC 3.1.3.11; F16BDEPHOS-RXN; location: periplasm (sensu Gram-negative Bacteria), cytosol)
   enzyme: fructose-1,6-bisphosphatase, encoded by ONIVA05G18850, ONIVA03G43920, ONIVA03G13040, ONIVA01G43140
13. β-D-fructofuranose 6-phosphate <=> α-D-glucose 6-phosphate (EC 5.3.1.9; PGLUCISOM-RXN)
   enzyme: glucose-6-phosphate isomerase, encoded by ONIVA06G11360, ONIVA09G13730, ONIVA08G20270, ONIVA03G37510

Genes (62): ONIVA01G34870, ONIVA02G29500, ONIVA01G33570, ONIVA05G28700, ONIVA01G28010, ONIVA05G06210, ONIVA10G14580, ONIVA04G19170, ONIVA08G26800, ONIVA08G16880, ONIVA03G37330, ONIVA07G22970, ONIVA07G13630, ONIVA03G07560, ONIVA01G40930, ONIVA01G06540, ONIVA04G22670, ONIVA10G04640, ONIVA03G11670, ONIVA02G39060, ONIVA06G02820, ONIVA09G07340, ONIVA03G23970, ONIVA03G12950, ONIVA03G11180, ONIVA02G25640, ONIVA01G24140, ONIVA03G17070, ONIVA01G40120, ONIVA02G36930, ONIVA06G16120, ONIVA05G22200, ONIVA10G10630, ONIVA03G43600, ONIVA01G38830, ONIVA02G25960, ONIVA01G30590, ONIVA02G05770, ONIVA04G14750, ONIVA04G13000, ONIVA03G43750, ONIVA03G01950, ONIVA01G03380, ONIVA10G04740, ONIVA09G18720, ONIVA09G07560, ONIVA01G01370, ONIVA05G16400, ONIVA11G04490, ONIVA10G03650, ONIVA09G00650, ONIVA01G46040, ONIVA08G01430, ONIVA06G24390, ONIVA05G18850, ONIVA03G43920, ONIVA03G13040, ONIVA01G43140, ONIVA06G11360, ONIVA09G13730, ONIVA08G20270, ONIVA03G37510
